One subsystem of EMBL GEMs Paenibacillus naphthalenovorans 32O Y, a genome-scale metabolic model of Paenibacillus naphthalenovorans 32O Y: 21 reactions and 32 genes.
The model file names no subsystems; reactions are grouped by the subsystem or pathway that their identifiers have in BiGG, VMH, KEGG or MetaCyc, so a group may be only a fragment of its pathway.

1. Alcohol dehydrogenase (ethanol, NADP), EC 1.1.1.1, 1.1.1.184, 1.1.1.2
   Ethanol + Nicotinamide adenine dinucleotide phosphate <=> Acetaldehyde + H+ + Nicotinamide adenine dinucleotide phosphate - reduced  (cytosol)
   Genes: WP_062408777.1 or WP_062410755.1

2. Enolase, EC 4.2.1.11
   D-Glycerate 2-phosphate <=> H2O + Phosphoenolpyruvate  (cytosol)
   Genes: WP_062410055.1

3. Pyruvate kinase, EC 2.7.1.40
   ADP + H+ + Phosphoenolpyruvate => ATP + Pyruvate  (cytosol)
   Genes: WP_062406958.1

4. Pyruvate dehydrogenase, EC 2.3.1.12
   Coenzyme A + Nicotinamide adenine dinucleotide + Pyruvate => Acetyl-CoA + CO2 + Nicotinamide adenine dinucleotide - reduced  (cytosol)
   Genes: (WP_054819157.1 and WP_054820342.1 and WP_062409187.1) or (WP_054818804.1 and WP_054818817.1 and WP_062409140.1 and WP_062409758.1) or (WP_054819157.1 and WP_054820342.1 and WP_062409187.1 and WP_062409188.1)

5. Phosphoenolpyruvate synthase, EC 2.7.9.2
   ATP + H2O + Pyruvate => AMP + 2 H+ + Phosphoenolpyruvate + Phosphate  (cytosol)
   Genes: WP_062409416.1

6. Glycine-cleavage complex, EC 1.8.1.4
   Nicotinamide adenine dinucleotide + Dihydrolipolprotein => H+ + Nicotinamide adenine dinucleotide - reduced + Lipoylprotein  (cytosol)
   Genes: WP_054818817.1 or WP_054819157.1

7. Hexokinase (D-glucose:ATP), EC 2.7.1.2
   ATP + D-Glucose => ADP + D-Glucose 6-phosphate + H+  (cytosol)
   Genes: WP_062409080.1 or WP_062409281.1 or WP_062410065.1

8. Glucose-6-phosphate isomerase, EC 5.3.1.9
   D-Glucose 6-phosphate <=> D-Fructose 6-phosphate  (cytosol)
   Genes: WP_054818174.1

9. Fructose 6-phosphate aldolase, EC 4.1.2
   D-Fructose 6-phosphate <=> Dihydroxyacetone + Glyceraldehyde 3-phosphate  (cytosol)

10. Fructose-bisphosphate aldolase, EC 4.1.2.13
   D-Fructose 1,6-bisphosphate <=> Dihydroxyacetone phosphate + Glyceraldehyde 3-phosphate  (cytosol)
   Genes: WP_054817044.1

11. Triose-phosphate isomerase, EC 5.3.1.1
   Dihydroxyacetone phosphate <=> Glyceraldehyde 3-phosphate  (cytosol)
   Genes: WP_062410057.1

12. Glyceraldehyde-3-phosphate dehydrogenase, EC 1.2.1.59
   Glyceraldehyde 3-phosphate + Nicotinamide adenine dinucleotide + Phosphate <=> 3-Phospho-D-glyceroyl phosphate + H+ + Nicotinamide adenine dinucleotide - reduced  (cytosol)
   Genes: WP_062410059.1 or WP_062410716.1

13. Glyceraldehyde-3-phosphate dehydrogenase (NAD(P)+) (phosphorylating), EC 1.2.1.59
   3-Phospho-D-glyceroyl phosphate + H+ + Nicotinamide adenine dinucleotide phosphate - reduced => Glyceraldehyde 3-phosphate + Nicotinamide adenine dinucleotide phosphate + Phosphate  (cytosol)
   Genes: WP_062410716.1

14. Phosphofructokinase, EC 2.7.1.11
   ATP + D-Fructose 6-phosphate => ADP + D-Fructose 1,6-bisphosphate + H+  (cytosol)
   Genes: WP_054819022.1

15. Fructose-bisphosphatase, EC 3.1.3.11
   D-Fructose 1,6-bisphosphate + H2O => D-Fructose 6-phosphate + Phosphate  (cytosol)
   Genes: WP_062409649.1

16. Phosphoglycerate mutase, EC 5.4.2.12
   D-Glycerate 2-phosphate <=> 3-Phospho-D-glycerate  (cytosol)
   Genes: WP_062408846.1 or WP_062409709.1

17. 1,4-alpha-glucan branching enzyme (glycogen -> bglycogen), EC 2.4.1.18
   Glycogen => Branching glycogen  (cytosol)
   Genes: WP_062408819.1

18. Glycogen debranching enzyme (bglycogen -> glycogen), EC 2.4.1.18
   Branching glycogen => Glycogen  (cytosol)

19. Glycogen phosphorylase
   Glycogen + Phosphate => D-Glucose 1-phosphate  (cytosol)
   Genes: WP_062406419.1 or WP_062408819.1

20. Glucose-1-phosphate adenylyltransferase, EC 2.7.7.27
   ATP + D-Glucose 1-phosphate + H+ => ADPglucose + Diphosphate  (cytosol)
   Genes: WP_054818392.1 or WP_062408818.1 or WP_062410952.1

21. Glycogen synthase (ADPGlc), EC 2.4.1.21
   ADPglucose => ADP + Glycogen + H+  (cytosol)
   Genes: WP_062408817.1 or WP_062408839.1

Subsystem: Glycolysis / Gluconeogenesis